Alternaria limoniasperae BMP2335 (Altli1)

Carbohydrate-active enzymes of this genome, by CAZy family (JGI protein ids).
Taxonomy ID: 232503
Lineage: cellular organisms; Eukaryota; Opisthokonta; Fungi; Dikarya; Ascomycota; saccharomyceta; Pezizomycotina; leotiomyceta; dothideomyceta; Dothideomycetes; Pleosporomycetidae; Pleosporales; Pleosporineae; Pleosporaceae; Alternaria; Alternaria sect. Alternaria
PMID: 25887485
Glycoside Hydrolases (GH) in 291 proteins; GlycosylTransferases (GT) in 118 proteins; Polysaccharide Lyases (PL) in 26 proteins; Carbohydrate Esterases (CE) in 49 proteins; Auxiliary Activitys (AA) in 122 proteins; Carbohydrate-Binding Modules (CBM) in 69 proteins

GH1 (3): 253495; 254861; 247119
GH2 (8): 249290; 258388; 255447; 256535; 259284; 258878; 250339; 258433
GH3 (20): 250554; 254568; 255394; 248299; 251433; 258303; 255964; 253433; 246425; 249090; 255026; 249005; 255953; 246616; 259289; 254001; 248300; 249544; 246909; 248583
GH5 (19): 247156; 256099; 256334; 257453; 255580; 249889; 252140; 251543; 256127; 249946; 256079; 249942; 250860; 249314; 257834; 254943; 257548; 250094; 250692
GH6 (3): 256460; 251632; 250746
GH7 (4): 255816; 259245; 253610; 247777
GH10 (7): 255322; 259209; 258772; 248403; 255718; 253536; 250248
GH11 (5): 248540; 252909; 253468; 258899; 246696
GH12 (5): 254129; 252587; 252381; 258967; 257693
GH13 (4): 256476; 253483; 249512; 248319
GH13+CBM20 (1): 254666
GH13+GH133 (1): 257596
GH15 (2): 252536; 250350
GH16 (16): 249913; 251691; 247302; 250586; 253058; 248921; 256542; 256324; 247241; 257975; 248908; 247713; 258835; 258377; 248525; 254220
GH17 (8): 255750; 252087; 248284; 251376; 252836; 254974; 250053; 256054
GH17+CBM18 (1): 250990
GH18 (8): 246534; 250567; 251591; 250706; 248620; 252599; 255598; 246775
GH20 (3): 249663; 254203; 250437
GH27 (2): 255727; 249968
GH27+CBM35 (1): 251893
GH27+CBMnc (1): 259285
GH28 (8): 252410; 254929; 254109; 247012; 246532; 247049; 246418; 253368
GH30 (3): 258566; 257016; 258544
GH31 (9): 256663; 249233; 257485; 257341; 252647; 258712; 256511; 254519; 247869
GH32 (3): 256725; 258545; 253077
GH33 (1): 257715
GH35 (6): 250451; 258173; 257056; 250074; 257899; 247011
GH36 (2): 247674; 258613
GH37 (2): 247254; 255273
GH38 (1): 246958
GH43 (9): 246372; 252465; 258768; 256600; 259025; 251583; 258165; 258749; 253162
GH43+CBM35 (2): 249704; 254778
GH43+CBM91 (6): 257075; 253789; 255548; 251086; 246592; 246605
GH43+CBMnc (1): 252954
GH43+GH43 (1): 247362
GH45 (2): 253579; 250610
GH45+CBM1 (1): 255251
GH47 (11): 258096; 248646; 246379; 253295; 247782; 246375; 250054; 247008; 258118; 259259; 253751
GH51 (2): 255723; 257603
GH53 (1): 246544
GH54+CBM42 (1): 253414
GH55 (4): 246932; 252151; 254963; 256738
GH55+CBM50+CBM50 (1): 249901
GH62 (2): 253982; 246930
GH63 (2): 251895; 252830
GH64 (1): 253025
GH65+CBMnc (1): 249792
GH67 (1): 256273
GH71 (1): 253101
GH72 (4): 258583; 257655; 253096; 257440
GH72+CBM43 (2): 246992; 253505
GH76 (9): 251373; 257925; 248715; 247454; 252843; 258283; 246650; 252961; 250937
GH78 (7): 249906; 251579; 247223; 252506; 250988; 258167; 250859
GH79 (3): 251540; 257382; 258601
GH81 (3): 248725; 257780; 248726
GH85 (1): 247000
GH88 (2): 248629; 256335
GH92 (4): 246572; 254274; 248594; 258747
GH93 (2): 251684; 248956
GH94 (1): 252708
GH95 (2): 259191; 255729
GH105 (3): 248925; 249677; 255356
GH114 (2): 255746; 257251
GH115 (2): 255635; 256912
GH125 (3): 256250; 248533; 246671
GH128 (6): 258651; 257053; 257704; 256299; 257785; 247736
GH131 (2): 248851; 253142
GH132 (1): 256874
GH135 (2): 256262; 254243
GH142 (1): 247438
GH152 (1): 258387
GH154 (3): 252327; 250208; 248631
GHnc (7): 250711; 246565; 253795; 250612; 258335; 247920; 246437
GT1 (11): 255150; 250380; 247309; 252398; 253535; 256603; 250310; 255059; 256219; 253512; 250551
GT1+GH5 (1): 248942
GT2 (20): 248907; 257943; 252349; 255563; 249984; 248414; 247200; 258380; 248445; 253319; 251797; 247006; 254436; 252270; 248415; 254231; 252322; 255701; 249744; 257684
GT3 (1): 254848
GT4 (6): 258572; 255263; 252424; 249138; 257253; 247427
GT8 (8): 254397; 249662; 258293; 251931; 258707; 250470; 258156; 258230
GT15 (4): 251343; 247359; 258817; 256865
GT20 (3): 254651; 256125; 256950
GT21 (1): 254853
GT22 (4): 247956; 248508; 246575; 248106
GT24 (1): 253893
GT31 (1): 246790
GT32 (6): 255412; 258215; 258291; 258266; 253332; 254714
GT33 (1): 253637
GT34 (3): 249054; 255498; 249393
GT35 (1): 258469
GT39 (3): 247376; 248058; 248796
GT41 (1): 253149
GT48 (1): 246991
GT50 (1): 249365
GT55 (1): 255402
GT57 (2): 246708; 252277
GT58 (1): 257887
GT59 (1): 250396
GT62 (3): 246566; 256870; 253094
GT66 (1): 253359
GT69 (4): 248142; 256840; 255140; 250069
GT71 (2): 257049; 250021
GT90 (5): 254541; 247520; 251952; 251491; 251785
GTnc (20): 256064; 250359; 254295; 257130; 253872; 256087; 253580; 255414; 247569; 258687; 258944; 251947; 256882; 254846; 259149; 258336; 247007; 249911; 247303; 252093
PL1 (10): 253513; 256805; 250986; 251641; 247463; 256920; 249603; 248812; 254548; 256777
PL1+CBM1 (1): 250235
PL3 (6): 252847; 250026; 256568; 248737; 255401; 255472
PL3+CBM1 (1): 257254
PL4 (4): 249160; 253038; 248055; 246684
PL9 (1): 249633
PL11 (1): 257462
PL26 (1): 250460
PL42 (1): 258546
CE1 (4): 247138; 248401; 249987; 255634
CE2 (1): 250787
CE3 (3): 246607; 249649; 253389
CE4 (5): 251795; 247205; 250105; 256206; 252662
CE4+CBM18+CBM18+CBM18 (1): 252269
CE5 (13): 259279; 249414; 254779; 254549; 249007; 255274; 249440; 247739; 253582; 253152; 252098; 256822; 256034
CE8 (3): 247090; 256853; 254546
CE8+CE8+CE8+CE8 (1): 251778
CE9 (2): 250041; 249543
CE12 (4): 247475; 253023; 250268; 249116
CE15 (2): 251338; 258083
CE16 (2): 253139; 258128
CEnc (2): 249773; 255643
AA1 (10): 257506; 248174; 250100; 246769; 252365; 258885; 246979; 253978; 252023; 249110
AA2 (5): 248118; 253530; 250374; 255850; 247653
AA3 (34): 250162; 250639; 253955; 259129; 256015; 247608; 258564; 253860; 257006; 247263; 250270; 254281; 259212; 248332; 251870; 256012; 256774; 248900; 252347; 248442; 255428; 247403; 247562; 247572; 255286; 258541; 249195; 257998; 254728; 247881; 258263; 251436; 248966; 255534
AA4 (2): 256337; 256533
AA5 (3): 256799; 249328; 252702
AA6 (1): 251701
AA7 (5): 253738; 257441; 256055; 249679; 252495
AA8 (1): 247764
AA8+AA12 (2): 257821; 256931
AA8+AA3 (1): 252174
AA8+AA3+CBM1 (1): 247834
AA9 (28): 247741; 250101; 258138; 253384; 255889; 249194; 247835; 253258; 247002; 258831; 256675; 258910; 256090; 259243; 251020; 256391; 247137; 250128; 251170; 248954; 248021; 258797; 251595; 253055; 258196; 248531; 248420; 256954
AA9+CBM1 (5): 249725; 252588; 246482; 255623; 249218
AA11 (13): 255481; 250064; 249354; 252393; 248996; 257260; 248483; 256794; 251875; 251624; 247407; 257533; 246732
AA12 (1): 256436
AA13+CBM20 (1): 255195
AA16 (2): 258556; 255399
CBM1 (4): 247252; 251349; 252671; 253529
CBM1+GH5 (1): 255464
CBM18 (1): 251761
CBM18+CBM18 (1): 249896
CBM18+CBM18+AA7 (1): 258213
CBM18+CBM18+CBM18 (1): 249017
CBM18+CBM18+CBM18+AA5 (1): 248614
CBM18+CBM18+GH18 (3): 251140; 253597; 249900
CBM18+CBM18+GH18+CBM18+CBM18 (1): 246869
CBM18+CE4 (1): 253407
CBM18+CE4+CBM18 (1): 248863
CBM18+CE4+CBM18+CBM18 (1): 252738
CBM18+CE4+CBM18+CBM18+CBM18 (1): 256105
CBM18+CE4+CBM18+CBM18+CBM18+CBM18 (1): 247708
CBM18+GH16 (1): 256851
CBM21 (1): 248172
CBM32+AA5 (1): 258249
CBM35+GH26 (1): 246436
CBM48 (1): 256745
CBM48+GH13 (1): 256731
CBM50 (5): 250111; 250750; 255350; 251945; 247329
CBM50+CBM18+GH18 (1): 249082
CBM50+CBM50 (4): 249080; 253599; 251672; 251588
CBM50+CBM50+CBM50 (1): 251589
CBM63 (1): 254043
CBM87+CE18 (1): 257252
CBMnc (1): 247813